Histidine metabolism in Phyllobacterium sp.
Subsystem of Phyllobacterium_sp__MAG_01__testmultiplegenomes_RAST_fbamodel_SEED_model (TheMEMOLab/SalmonMicrobialGenomeAtlas_SMGA), a genome-scale metabolic model of Phyllobacterium sp.. It holds 12 reactions and 25 genes.
The model file names no subsystems; reactions are grouped by the subsystem or pathway that their identifiers have in BiGG, VMH, KEGG or MetaCyc, so a group may be only a fragment of its pathway.

reaction | equation | compartment | EC | gene rule | PMID
rxn02320_c0: 5-Amino-2-oxopentanoate:2-oxoglutarate aminotransferase | 2-Oxoglutarate + L-histidinol-phosphate <-> L-Glutamate + imidazole acetol-phosphate | cytosol_0 | 2.6.1.9 | Phyllobacterium_sp._MAG_01__testmultiplegenomes.RAST.CDS.476 and Phyllobacterium_sp._MAG_01__testmultiplegenomes.RAST.CDS.476 | -
rxn00375_c0: N-Formyl-L-glutamate amidohydrolase | H2O + N-Formyl-L-glutamate <-> L-Glutamate + Formate | cytosol_0 | 3.5.1.68 | Phyllobacterium_sp._MAG_01__testmultiplegenomes.RAST.CDS.4158 or Phyllobacterium_sp._MAG_01__testmultiplegenomes.RAST.CDS.1478 | -
rxn00867_c0: L histidine ammonia lyase urocanate forming | L-Histidine -> NH3 + Urocanate | cytosol_0 | 4.3.1.3 | Phyllobacterium_sp._MAG_01__testmultiplegenomes.RAST.CDS.4157 | -
rxn02085_c0: 4,5-Dihydro-4-oxo-5-imidazolepropanoate hydro-lyase | H+ + 4-Imidazolone-5-propanoate <-> H2O + Urocanate | cytosol_0 | 4.2.1.49 | Phyllobacterium_sp._MAG_01__testmultiplegenomes.RAST.CDS.4159 | -
rxn02160_c0: L-Histidinol-phosphate phosphohydrolase | H2O + L-histidinol-phosphate -> Phosphate + L-Histidinol | cytosol_0 | 3.1.3.15 | Phyllobacterium_sp._MAG_01__testmultiplegenomes.RAST.CDS.1479 | -
rxn03175_c0: N 5 Phospho D ribosylformimino 5 amino 1 5 phospho D ribosyl 4 imidazolecarboxamide ketol isomerase | H+ + phosphoribosylformiminoaicar-phosphate <-> phosphoribulosylformimino-AICAR-phosphate | cytosol_0 | 5.3.1.16 | Phyllobacterium_sp._MAG_01__testmultiplegenomes.RAST.CDS.1144 | -
rxn03135_c0: Imidazole-glycerol-3-phosphate synthase | L-Glutamine + phosphoribulosylformimino-AICAR-phosphate -> L-Glutamate + 2 H+ + D-erythro-imidazol-glycerol-phosphate + AICAR | cytosol_0 | 2.4.2.-, 4.1.3.-, 4.3.2.10 | (Phyllobacterium_sp._MAG_01__testmultiplegenomes.RAST.CDS.3401 or Phyllobacterium_sp._MAG_01__testmultiplegenomes.RAST.CDS.1142 or Phyllobacterium_sp._MAG_01__testmultiplegenomes.RAST.CDS.3074 or Phyllobacterium_sp._MAG_01__testmultiplegenomes.RAST.CDS.1143) or (Phyllobacterium_sp._MAG_01__testmultiplegenomes.RAST.CDS.3075 or Phyllobacterium_sp._MAG_01__testmultiplegenomes.RAST.CDS.1145) or Phyllobacterium_sp._MAG_01__testmultiplegenomes.RAST.CDS.3400 | -
rxn02473_c0: D-erythro-1-(Imidazol-4-yl)glycerol 3-phosphate hydro-lyase | D-erythro-imidazol-glycerol-phosphate -> H2O + imidazole acetol-phosphate | cytosol_0 | 4.2.1.19 | Phyllobacterium_sp._MAG_01__testmultiplegenomes.RAST.CDS.1140 | -
rxn01642_c0: 4-imidazolone-5-propanoate amidohydrolase | H2O + H+ + 4-Imidazolone-5-propanoate -> N-Formimino-L-glutamate | cytosol_0 | 3.5.2.7 | Phyllobacterium_sp._MAG_01__testmultiplegenomes.RAST.CDS.4156 | -
rxn01640_c0: N-Formimino-L-glutamate iminohydrolase | H2O + N-Formimino-L-glutamate <-> NH3 + N-Formyl-L-glutamate | cytosol_0 | 3.5.3.13 | Phyllobacterium_sp._MAG_01__testmultiplegenomes.RAST.CDS.4155 | -
rxn02853_c0: Imidazole acetaldehyde:NAD+ oxidoreductase | H2O + NAD + Imidazole acetaldehyde -> NADH + 2 H+ + 4-Imidazoleacetate | cytosol_0 | 1.2.1.3 | Phyllobacterium_sp._MAG_01__testmultiplegenomes.RAST.CDS.1128 or Phyllobacterium_sp._MAG_01__testmultiplegenomes.RAST.CDS.1501 or Phyllobacterium_sp._MAG_01__testmultiplegenomes.RAST.CDS.1675 or Phyllobacterium_sp._MAG_01__testmultiplegenomes.RAST.CDS.3244 or Phyllobacterium_sp._MAG_01__testmultiplegenomes.RAST.CDS.1041 or Phyllobacterium_sp._MAG_01__testmultiplegenomes.RAST.CDS.3725 or Phyllobacterium_sp._MAG_01__testmultiplegenomes.RAST.CDS.1837 | -
rxn02834_c0: Phosphoribosyl-ATP pyrophosphohydrolase | H2O + Phosphoribosyl-ATP -> PPi + 2 H+ + Phosphoribosyl-AMP | cytosol_0 | 3.6.1.31 | Phyllobacterium_sp._MAG_01__testmultiplegenomes.RAST.CDS.1146 | -

Genes: Phyllobacterium_sp._MAG_01__testmultiplegenomes.RAST.CDS.476, Phyllobacterium_sp._MAG_01__testmultiplegenomes.RAST.CDS.4157, Phyllobacterium_sp._MAG_01__testmultiplegenomes.RAST.CDS.4155, Phyllobacterium_sp._MAG_01__testmultiplegenomes.RAST.CDS.1479, Phyllobacterium_sp._MAG_01__testmultiplegenomes.RAST.CDS.4158, Phyllobacterium_sp._MAG_01__testmultiplegenomes.RAST.CDS.1478, Phyllobacterium_sp._MAG_01__testmultiplegenomes.RAST.CDS.1144, Phyllobacterium_sp._MAG_01__testmultiplegenomes.RAST.CDS.4156, Phyllobacterium_sp._MAG_01__testmultiplegenomes.RAST.CDS.3401, Phyllobacterium_sp._MAG_01__testmultiplegenomes.RAST.CDS.1142, Phyllobacterium_sp._MAG_01__testmultiplegenomes.RAST.CDS.3074, Phyllobacterium_sp._MAG_01__testmultiplegenomes.RAST.CDS.1143, Phyllobacterium_sp._MAG_01__testmultiplegenomes.RAST.CDS.3075, Phyllobacterium_sp._MAG_01__testmultiplegenomes.RAST.CDS.1145, Phyllobacterium_sp._MAG_01__testmultiplegenomes.RAST.CDS.3400, Phyllobacterium_sp._MAG_01__testmultiplegenomes.RAST.CDS.1128, Phyllobacterium_sp._MAG_01__testmultiplegenomes.RAST.CDS.1501, Phyllobacterium_sp._MAG_01__testmultiplegenomes.RAST.CDS.1675, Phyllobacterium_sp._MAG_01__testmultiplegenomes.RAST.CDS.3244, Phyllobacterium_sp._MAG_01__testmultiplegenomes.RAST.CDS.1041, Phyllobacterium_sp._MAG_01__testmultiplegenomes.RAST.CDS.3725, Phyllobacterium_sp._MAG_01__testmultiplegenomes.RAST.CDS.1837, Phyllobacterium_sp._MAG_01__testmultiplegenomes.RAST.CDS.1146, Phyllobacterium_sp._MAG_01__testmultiplegenomes.RAST.CDS.4159, Phyllobacterium_sp._MAG_01__testmultiplegenomes.RAST.CDS.1140